Histidine metabolism - Halobacterium litoreum
KEGG pathway hlu00340
Organism: Halobacterium litoreum (Prokaryotes > Archaea > Methanobacteriota > Halobacterium)
Derived from the reference map by orthology, which does not show that the pathway is active here.
Class: Metabolism > Amino acid metabolism

[Histidine degradation, histidine => N-formiminoglutamate => glutamate (module M00045, complete in this genome)]
1. L-Histidine => Urocanate. L-Histidine <=> Urocanate + Ammonia (R01168, EC 4.3.1.3). Catalysed by histidine ammonia-lyase: hutH (LT972_08870).
2. Urocanate => 4-Imidazolone-5-propanoate. 4-Imidazolone-5-propanoate <=> Urocanate + H2O (R02914, EC 4.2.1.49). Catalysed by urocanate hydratase: hutU (LT972_08885).
3. 4-Imidazolone-5-propanoate => N-Formimino-L-glutamate. 4-Imidazolone-5-propanoate + H2O <=> N-Formimino-L-glutamate (R02288, EC 3.5.2.7). Catalysed by imidazolonepropionase: hutI (LT972_08875).
4. N-Formimino-L-glutamate => N-Formyl-L-glutamate. Reaction R02286. No gene is listed for this step.
5. N-Formyl-L-glutamate => L-Glutamate. Reaction R00525. No gene is listed for this step.
  Alternative to steps 4-5: N-Formimino-L-glutamate => L-Glutamate. N-Formimino-L-glutamate + H2O <=> L-Glutamate + Formamide (R02285, EC 3.5.3.8). Catalysed by formiminoglutamase: hutG (LT972_08880).

[Histidine biosynthesis, PRPP => histidine (module M00026, partly present)]
1. 5-Phospho-alpha-D-ribose 1-diphosphate <=> 1-(5-Phospho-D-ribosyl)-ATP. 1-(5-Phospho-D-ribosyl)-ATP + Diphosphate <=> ATP + 5-Phospho-alpha-D-ribose 1-diphosphate (R01071, EC 2.4.2.17). Catalysed by ATP phosphoribosyltransferase: hisG (LT972_13500).
2. 1-(5-Phospho-D-ribosyl)-ATP => Phosphoribosyl-AMP. 1-(5-Phospho-D-ribosyl)-ATP + H2O <=> Phosphoribosyl-AMP + Diphosphate (R04035, EC 3.6.1.31). Catalysed by phosphoribosyl-ATP pyrophosphohydrolase: hisE (LT972_12910).
3. Phosphoribosyl-AMP => 5-(5-Phospho-D-ribosylaminoformimino)-1-(5-phosphoribosyl)-imidazole-4-carboxamide. Phosphoribosyl-AMP + H2O <=> 5-(5-Phospho-D-ribosylaminoformimino)-1-(5-phosphoribosyl)-imidazole-4-carboxamide (R04037, EC 3.5.4.19). Catalysed by phosphoribosyl-AMP cyclohydrolase: hisI (LT972_00325).
4. 5-(5-Phospho-D-ribosylaminoformimino)-1-(5-phosphoribosyl)-imidazole-4-carboxamide <=> N-(5'-Phospho-D-1'-ribulosylformimino)-5-amino-1-(5''-phospho-D-ribosyl)-4-imidazolecarboxamide (R04640, EC 5.3.1.16). Catalysed by phosphoribosylformimino-5-aminoimidazole carboxamide ribotide isomerase: hisA (LT972_00275).
5. N-(5'-Phospho-D-1'-ribulosylformimino)-5-amino-1-(5''-phospho-D-ribosyl)-4-imidazolecarboxamide => D-erythro-1-(Imidazol-4-yl)glycerol 3-phosphate. N-(5'-Phospho-D-1'-ribulosylformimino)-5-amino-1-(5''-phospho-D-ribosyl)-4-imidazolecarboxamide + L-Glutamine <=> D-erythro-1-(Imidazol-4-yl)glycerol 3-phosphate + 1-(5'-Phosphoribosyl)-5-amino-4-imidazolecarboxamide + L-Glutamate (R04558, EC 4.3.2.10). Catalysed by imidazole glycerol-phosphate synthase subunit HisF: hisF (LT972_07905); imidazole glycerol-phosphate synthase subunit HisH: hisH (LT972_01055).
6. D-erythro-1-(Imidazol-4-yl)glycerol 3-phosphate => 3-(Imidazol-4-yl)-2-oxopropyl phosphate. D-erythro-1-(Imidazol-4-yl)glycerol 3-phosphate <=> 3-(Imidazol-4-yl)-2-oxopropyl phosphate + H2O (R03457, EC 4.2.1.19). Catalysed by imidazoleglycerol-phosphate dehydratase: hisB (LT972_00270).
7. 3-(Imidazol-4-yl)-2-oxopropyl phosphate <=> L-Histidinol phosphate. L-Histidinol phosphate + 2-Oxoglutarate <=> 3-(Imidazol-4-yl)-2-oxopropyl phosphate + L-Glutamate (R03243, EC 2.6.1.9). Catalysed by histidinol-phosphate aminotransferase: hisC (LT972_07090).
8. L-Histidinol phosphate => L-Histidinol. Reaction R03013. No gene is listed for this step.
9. L-Histidinol => L-Histidinal. L-Histidinol + NAD+ <=> L-Histidinal + NADH + H+ (R03012, EC 1.1.1.23). Catalysed by histidinol dehydrogenase: hisD (LT972_03800).
10. L-Histidinal => L-Histidine. L-Histidinal + H2O + NAD+ <=> L-Histidine + NADH + H+ (R01163, EC 1.1.1.23). Catalysed by histidinol dehydrogenase: hisD.

[Further reactions]
  Imidazole-4-acetaldehyde => Imidazole-4-acetate. Imidazole-4-acetaldehyde + NAD+ + H2O <=> Imidazole-4-acetate + NADH + H+ (R04065, EC 1.2.1.3). Catalysed by aldehyde dehydrogenase (NAD+): LT972_08460, LT972_13285.

[Modules complete in this genome]
  Histidine degradation, histidine => N-formiminoglutamate => glutamate (M00045)
